# Carbohydrate metabolism > nucleotide sugar biosynthesis > UDP-L-arabinose biosynthesis > salvage biosynthesis > L-arabinose kinase

Organism: Lupinus albus
Source: MapMan bin assignment (PLAZA 5.0)

Genes assigned to this bin (2):
- Lalb_Chr08g0243461
- Lalb_Chr22g0361171

Identifier: 3.13.7.2.1
Parent bin: Carbohydrate metabolism > nucleotide sugar biosynthesis > UDP-L-arabinose biosynthesis > salvage biosynthesis
